Inorganic Ion Transport and Metabolism in Micromonospora narathiwatensis DSM 45248
Subsystem of EMBL GEMs Micromonospora narathiwatensis DSM 45248, a genome-scale metabolic model of Micromonospora narathiwatensis DSM 45248. It holds 39 reactions and 28 genes.
The model file names no subsystems; reactions are grouped by the subsystem or pathway that their identifiers have in BiGG, VMH, KEGG or MetaCyc, so a group may be only a fragment of its pathway.

1. Arsenate reductase, EC 1.20.4.1
   Arsenate + 2 Reduced glutathione -> Arsenite + Oxidized glutathione + H2O  (cytosol)
   Genes: WP_091202415.1

2. Chloride transport out via proton antiport (2:1) (periplasm)
   H+ [cytosol] + 2 Chloride [periplasm] -> 2 Chloride [cytosol] + H+ [periplasm]

3. Cobalt (Co+2) ABC transporter (periplasm)
   ATP [cytosol] + Co2+ [cytosol] + H2O [cytosol] -> ADP [cytosol] + H+ [cytosol] + Phosphate [cytosol] + Co2+ [periplasm]
   Genes: WP_091191238.1

4. Cobalt (Co+2) transport out via proton antiport (periplasm)
   Co2+ [cytosol] + H+ [periplasm] -> H+ [cytosol] + Co2+ [periplasm]
   Genes: WP_091202517.1

5. Copper (Cu+2) ABC transporter (periplasm), EC 3.6.3.4
   ATP [cytosol] + Cu2+ [cytosol] + H2O [cytosol] -> ADP [cytosol] + H+ [cytosol] + Phosphate [cytosol] + Cu2+ [periplasm]
   Genes: WP_091191238.1 or WP_091192203.1

6. FMNH2-dependent monooxygenase, EC 1.14.14.5
   Reduced FMN + Isethionic acid + O2 -> FMN + Glycolaldehyde + H+ + H2O + Sulfite  (cytosol)
   Genes: WP_091193278.1

7. FMNH2-dependent monooxygenase (methanesulfonate), EC 1.14.14.5
   Reduced FMN + Methanesulfonate + O2 -> Formaldehyde + FMN + H+ + H2O + Sulfite  (cytosol)
   Genes: WP_091193278.1

8. FMNH2-dependent monooxygenase (ethanesulfonate)
   Ethanesulfonate + Reduced FMN + O2 -> Acetaldehyde + FMN + H+ + H2O + Sulfite  (cytosol)
   Genes: WP_091193278.1

9. FMNH2-dependent monooxygenase (butanesulfonate), EC 1.14.14.5
   Butanesulfonate + Reduced FMN + O2 -> Butanal + FMN + H+ + H2O + Sulfite  (cytosol)
   Genes: WP_091193278.1

10. FMNH2-dependent monooxygenase (sulfoacetate)
   Reduced FMN + O2 + Sulfoacetate -> FMN + Glyoxylate + H+ + H2O + Sulfite  (cytosol)
   Genes: WP_091193278.1

11. Iron (II) transport via ABC system (periplasm)
   ATP [cytosol] + H2O [cytosol] + Fe2+ [periplasm] -> ADP [cytosol] + Fe2+ [cytosol] + H+ [cytosol] + Phosphate [cytosol]
   Genes: WP_091193387.1 or WP_091197041.1

12. Fe-enterobactin transport via ABC system (periplasm), EC 3.6.3.34
   ATP [cytosol] + H2O [cytosol] + Fe-enterobactin [periplasm] -> ADP [cytosol] + Fe-enterobactin [cytosol] + H+ [cytosol] + Phosphate [cytosol]

13. Enterochelin Esterase (Fe containing)
   Fe-enterobactin + 3 H2O -> 3 2,3-dihydroxybenzoylserine + Fe3+ + 3 H+  (cytosol)

14. Fe-enterobactin reduction (Fe(III)-unloading)
   FADH2 + 2 Fe-enterobactin -> 2 Enterochelin + FAD + 2 Fe2+ + 2 H+  (cytosol)

15. Enterochelin Esterase, EC 3.1.1
   Enterochelin + 3 H2O -> 3 2,3-dihydroxybenzoylserine + 3 H+  (cytosol)

16. Glycosyl transferase
   Enterochelin + UDPglucose -> H+ + UDP + Enterobactin monoglycosylated  (cytosol)
   Genes: WP_091192480.1 or WP_091195315.1

17. Glycosyl transferase
   UDPglucose + Enterobactin monoglycosylated -> H+ + UDP + Salmochelin-S4  (cytosol)
   Genes: WP_091192480.1 or WP_091195315.1

18. Enterochelin transport (secretion periplasm)
   Enterochelin [periplasm] + H+ [periplasm] -> H+ [cytosol] + Enterochelin [extracellular space]
   Genes: WP_091200318.1

19. Mercury (Hg+2) ABC transporter (periplasm)
   ATP [cytosol] + H2O [cytosol] + Hg2+ [cytosol] -> ADP [cytosol] + H+ [cytosol] + Phosphate [cytosol] + Hg2+ [periplasm]
   Genes: WP_091191238.1

20. Sodium proton antiporter (H:NA is 2) (periplasm)
   Sodium [cytosol] + 2 H+ [periplasm] -> 2 H+ [cytosol] + Sodium [periplasm]
   Genes: WP_091192603.1

21. Sodium transport out via proton antiport (cytoplasm to periplasm)
   Sodium [cytosol] + H+ [periplasm] -> H+ [cytosol] + Sodium [periplasm]
   Genes: WP_091193019.1 or WP_091196114.1 or WP_091202250.1

22. Ammonia reversible transport (periplasm)
   Ammonium [periplasm] <-> Ammonium [cytosol]
   Genes: none (spontaneous)

23. Phosphate reversible transport via symport (periplasm)
   H+ [periplasm] + Phosphate [periplasm] <-> H+ [cytosol] + Phosphate [cytosol]
   Genes: WP_091198706.1

24. Phosphate transport via ABC system (uptake, periplasm), EC 3.6.3.27
   ATP [cytosol] + H2O [cytosol] + Phosphate [periplasm] -> ADP [cytosol] + H+ [cytosol] + 2 Phosphate [cytosol]
   Genes: WP_091198691.1 and WP_091198694.1 and WP_091198696.1 and WP_091202827.1

25. Salmochelin S4 transport secretion periplasm
   H+ [periplasm] + Salmochelin-S4 [periplasm] -> H+ [cytosol] + Salmochelin-S4 [extracellular space]

26. Sulfate transport in via proton symport (periplasm to cytoplasm)
   H+ [periplasm] + Sulfate [periplasm] -> H+ [cytosol] + Sulfate [cytosol]

27. Cadmium (Cd+2) ABC transporter (periplasm), EC 3.6.3.46
   ATP [cytosol] + Cadmium [cytosol] + H2O [cytosol] -> ADP [cytosol] + H+ [cytosol] + Phosphate [cytosol] + Cadmium [periplasm]
   Genes: WP_091191238.1

28. Cadmium (+2) transport in via permease (no H+)
   Cadmium [periplasm] -> Cadmium [cytosol]

29. Cadmium (Cd+2) transport out via proton antiport (periplasm)
   Cadmium [cytosol] + H+ [periplasm] -> H+ [cytosol] + Cadmium [periplasm]
   Genes: WP_091202517.1

30. Potassium transport in via proton symport (periplasm)
   H+ [periplasm] + Potassium [periplasm] -> H+ [cytosol] + Potassium [cytosol]
   Genes: WP_091191080.1 or WP_091193890.1 or WP_091200814.1

31. Potassium transport out via proton antiport (periplasm)
   Potassium [cytosol] + H+ [periplasm] -> H+ [cytosol] + Potassium [periplasm]
   Genes: WP_091202250.1

32. Manganese (Mn+2) transport out via proton antiport (periplasm)
   Mn2+ [cytosol] + H+ [periplasm] -> H+ [cytosol] + Mn2+ [periplasm]
   Genes: WP_091202517.1

33. Manganese Mn2 transport via ABC system periplasm, EC 3.6.3.35
   ATP [cytosol] + H2O [cytosol] + Mn2+ [periplasm] -> ADP [cytosol] + H+ [cytosol] + Mn2+ [cytosol] + Phosphate [cytosol]
   Genes: WP_091196912.1 and WP_091196915.1 and WP_091196919.1

34. Nickle (Ni+2) ABC transporter (periplasm), EC 3.6.3.24
   ATP [cytosol] + H2O [cytosol] + Nickel [cytosol] -> ADP [cytosol] + H+ [cytosol] + Phosphate [cytosol] + Nickel [periplasm]
   Genes: WP_091191238.1

35. Nickel transport via ABC system (uptake, periplasm), EC 3.6.3.24
   ATP [cytosol] + H2O [cytosol] + Nickel [periplasm] -> ADP [cytosol] + H+ [cytosol] + Nickel [cytosol] + Phosphate [cytosol]
   Genes: WP_091190047.1 and WP_091190054.1 and WP_091190057.1

36. Nickle (Ni+2) transport out via proton antiport (periplasm)
   Nickel [cytosol] + H+ [periplasm] -> H+ [cytosol] + Nickel [periplasm]
   Genes: WP_091202517.1

37. Zinc (Zn+2) ABC transporter, efflux (periplasm), EC 3.6.3.5
   ATP [cytosol] + H2O [cytosol] + Zinc [cytosol] -> ADP [cytosol] + H+ [cytosol] + Phosphate [cytosol] + Zinc [periplasm]
   Genes: WP_091191238.1

38. Zinc (Zn+2) transport via ABC system (periplasm), EC 3.6.3.5
   ATP [cytosol] + H2O [cytosol] + Zinc [periplasm] -> ADP [cytosol] + H+ [cytosol] + Phosphate [cytosol] + Zinc [cytosol]
   Genes: WP_091196912.1 and WP_091196915.1 and WP_091196919.1

39. Zinc (Zn+2) transport out via proton antiport (periplasm)
   Zinc [cytosol] + H+ [periplasm] -> H+ [cytosol] + Zinc [periplasm]
   Genes: WP_091202517.1